Pathway: RNA polymerase - Pseudidiomarina andamanensis
KEGG pathway panm03020
Organism: Pseudidiomarina andamanensis (Prokaryotes > Bacteria > other Gammaproteobacteria > Pseudidiomarina)
Derived from the reference map by orthology, which does not show that the pathway is active here.
Only part of this genome's gene assignments is listed here.
Class: Genetic Information Processing > Transcription

[Genes]
* rpoB (D3795_10260): DNA-directed RNA polymerase subunit beta [K03043; EC 2.7.7.6]
* rpoC (D3795_10265): DNA-directed RNA polymerase subunit beta' [K03046; EC 2.7.7.6]
